Organism: Rhodopirellula europaea 6C. Proteins placed by automatic annotation (unreviewed entries).

Sub-pathway: (S)-malate from fumarate
Step 1 of 1: fumarate hydratase (EC 4.2.1.2). Genes: fumC (RE6C_05800, M2ALK7)
  (S)-malate = fumarate + H2O [RHEA:12460]

Sub-pathway: isocitrate from oxaloacetate
Step 1 of 2: citrate synthase (unknown stereospecificity) (EC 2.3.3.16); citrate (Si)-synthase (EC 2.3.3.1). Genes: RE6C_00784 (M2AN37)
  oxaloacetate + acetyl-CoA + H2O = citrate + CoA + H(+) [RHEA:16845]
Step 2 of 2: aconitate hydratase (EC 4.2.1.3); 2-methylisocitrate dehydratase (EC 4.2.1.99). Genes: RE6C_02020 (M2A7G0)
  citrate = D-threo-isocitrate [RHEA:10336]
  (2S,3R)-3-hydroxybutane-1,2,3-tricarboxylate = 2-methyl-cis-aconitate + H2O [RHEA:17941]

Sub-pathway: succinate from succinyl-CoA (ligase route)
Step 1 of 1: succinate--CoA ligase (ADP-forming) (EC 6.2.1.5); succinate--CoA ligase (GDP-forming) (EC 6.2.1.4). Genes: sucD (RE6C_06081, M2AK86), sucC (RE6C_06082, M2AU96)
  succinate + ATP + CoA = succinyl-CoA + ADP + phosphate [RHEA:17661]
  GTP + succinate + CoA = succinyl-CoA + GDP + phosphate [RHEA:22120]

Pathway: tricarboxylic acid cycle (carbohydrate metabolism) in Rhodopirellula europaea 6C.
